Lipid metabolism > glycerolipid biosynthesis > triacylglycerol
Musa acuminata, MapMan bin assignment (PLAZA 5.0)

Identifier: 5.2.3
Parent bin: Lipid metabolism > glycerolipid biosynthesis
Child terms with annotated genes: Lipid metabolism > glycerolipid biosynthesis > triacylglycerol > acyl-CoA:diacylglycerol acyltransferase activities (7); Lipid metabolism > glycerolipid biosynthesis > triacylglycerol > phospholipid:diacylglycerol acyltransferase activities (2)

Lipid metabolism > glycerolipid biosynthesis > triacylglycerol > acyl-CoA:diacylglycerol acyltransferase activities (7):
Ma01_g17300, Ma02_g09880, Ma05_g26140, Ma07_g17580, Ma09_g18750, Ma09_g28900, Ma10_g21240

Lipid metabolism > glycerolipid biosynthesis > triacylglycerol > phospholipid:diacylglycerol acyltransferase activities (2):
Ma03_g07750, Ma09_g15410
